One subsystem of AGORA2 Citrobacter amalonaticus FDAARGOS 122, a genome-scale metabolic model of Citrobacter amalonaticus FDAARGOS 122, version 2.01: 189 reactions and 27 genes (part 1 of 2).

1. 14-methyl-hexa-decanoyl-ACP[acyl-carrier-protein] transferase, EC 2.3.1.180
   14-methyl-hexa-decanoyl-ACP + CoA ⇌ acyl carrier protein + fa12coa,Anteiso-C17:0 CoA Anteisoheptadecanoyl-CoA  (cytosol)
   Genes: Citrobacter_amalonaticus_FDAARGOS_122__.RAST.CDS.3616
   MetaNetX MNXR53361

2. 2-methylbutanoyl-CoA[acyl-carrier-protein] transferase, EC 2.3.1.180
   2-methylbutanoyl-CoA(4-) + acyl carrier protein ⇌ 2-methylbutanoyl-ACP,2-methylbutyryl-ACP + CoA  (cytosol)
   Genes: Citrobacter_amalonaticus_FDAARGOS_122__.RAST.CDS.3616
   MetaNetX MNXR53357

3. 12-methyl-tetra-decanoyl-ACP[acyl-carrier-protein] transferase, EC 2.3.1.180
   12-methyl-tetra-decanoyl-ACP + CoA ⇌ acyl carrier protein + fa4coa,Anteiso-C15:0 CoA Anteisopentadecanoyl-CoA  (cytosol)
   Genes: Citrobacter_amalonaticus_FDAARGOS_122__.RAST.CDS.3616
   MetaNetX MNXR53360

4. 2-methylpropionyl-CoA[acyl-carrier-protein] transferase, EC 2.3.1.180
   acyl carrier protein + isobutyryl-CoA(4-) ⇌ 2-methylpropionyl-ACP,isobutyryl-ACP + CoA  (cytosol)
   Genes: Citrobacter_amalonaticus_FDAARGOS_122__.RAST.CDS.3616
   MetaNetX MNXR53359

5. 14-methyl-pentadecanoyl-ACP[acyl-carrier-protein] transferase, EC 2.3.1.180
   14-methyl-pentadecanoyl-ACP + CoA ⇌ acyl carrier protein + fa6coa,Iso-C16:0 CoA Isohexadecanoyl-CoA  (cytosol)
   Genes: Citrobacter_amalonaticus_FDAARGOS_122__.RAST.CDS.3616
   MetaNetX MNXR53365

6. 15-methyl-hexa-decanoyl-ACP[acyl-carrier-protein] transferase, EC 2.3.1.180
   15-methyl-hexa-decanoyl-ACP + CoA ⇌ acyl carrier protein + fa11coa, Iso-C17:0 CoA Isoheptadecanoyl-CoA  (cytosol)
   Genes: Citrobacter_amalonaticus_FDAARGOS_122__.RAST.CDS.3616
   MetaNetX MNXR53363

7. 13-methyl-tetra-decanoyl-ACP[acyl-carrier-protein] transferase, EC 2.3.1.180
   13-methyl-tetra-decanoyl-ACP + CoA ⇌ acyl carrier protein + fa3coa,Iso-C15:0 CoA Isopentadecanoyl-CoA  (cytosol)
   Genes: Citrobacter_amalonaticus_FDAARGOS_122__.RAST.CDS.3616
   MetaNetX MNXR53362

8. 12-methyl-tridecanoyl-ACP[acyl-carrier-protein] transferase, EC 2.3.1.180
   12-methyl-tridecanoyl-ACP + CoA ⇌ acyl carrier protein + fa1coa,Iso-C14:0 CoA Isotetradecanoyl-CoA  (cytosol)
   Genes: Citrobacter_amalonaticus_FDAARGOS_122__.RAST.CDS.3616
   MetaNetX MNXR53364

9. 3-methylbutanoyl-CoA[acyl-carrier-protein] transferase, EC 2.3.1.180
   acyl carrier protein + Isovaleryl-CoA ⇌ 3-methylbutanoyl-ACP,isovaleryl-ACP + CoA  (cytosol)
   Genes: Citrobacter_amalonaticus_FDAARGOS_122__.RAST.CDS.3616
   MetaNetX MNXR53358

10. hexadecanoyl-ACP[acyl-carrier-protein] transferase, EC 2.3.1.180
   CoA + Palmitoyl-ACP (n-C16:0ACP) ⇌ acyl carrier protein + Palmitoyl-CoA (n-C16:0CoA)  (cytosol)
   Genes: Citrobacter_amalonaticus_FDAARGOS_122__.RAST.CDS.3616
   MetaNetX MNXR78083

11. stearyl-ACP[acyl-carrier-protein] transferase, EC 2.3.1.180
   CoA + Octadecanoyl-ACP (n-C18:0ACP) ⇌ acyl carrier protein + Stearoyl-CoA (n-C18:0CoA)  (cytosol)
   Genes: Citrobacter_amalonaticus_FDAARGOS_122__.RAST.CDS.3616
   MetaNetX MNXR53368

12. tetradecanoyl-ACP[acyl-carrier-protein] transferase, EC 2.3.1.180
   CoA + Myristoyl-ACP (n-C14:0ACP) ⇌ acyl carrier protein + Tetradecanoyl-CoA (n-C14:0CoA)  (cytosol)
   Genes: Citrobacter_amalonaticus_FDAARGOS_122__.RAST.CDS.3616
   MetaNetX MNXR53366

13. myristoyl-1-acylglycerol-3-phosphate O-acyltransferase, EC 2.3.1.51
   1-tetradecanoyl-sn-glycerol 3-phosphate + Tetradecanoyl-CoA (n-C14:0CoA) → CoA + 1,2-ditetradecanoyl-sn-glycerol 3-phosphate  (cytosol)
   Genes: Citrobacter_amalonaticus_FDAARGOS_122__.RAST.CDS.2401
   MetaNetX MNXR94333

14. CDP-diacylglycerol synthetase (n-C14:0), EC 2.7.7.41
   CTP + H+ + 1,2-ditetradecanoyl-sn-glycerol 3-phosphate → CDP-1,2-ditetradecanoylglycerol + Diphosphate  (cytosol)
   Genes: Citrobacter_amalonaticus_FDAARGOS_122__.RAST.CDS.2670
   MetaNetX MNXR82152

15. CDP-Diacylglycerol pyrophostatase (n-C14:0), EC 3.6.1.26
   CDP-1,2-ditetradecanoylglycerol + H2O → CMP + 2 H+ + 1,2-ditetradecanoyl-sn-glycerol 3-phosphate  (cytosol)
   Genes: Citrobacter_amalonaticus_FDAARGOS_122__.RAST.CDS.1500
   MetaNetX MNXR81884

16. Phosphatidylglycerol synthase (n-C14:0), EC 2.7.8.5
   CDP-1,2-ditetradecanoylglycerol + Glycerol 3-phosphate → CMP + H+ + Phosphatidylglycerophosphate (ditetradecanoyl, n-C14:0)  (cytosol)
   Genes: Citrobacter_amalonaticus_FDAARGOS_122__.RAST.CDS.4532
   MetaNetX MNXR69693

17. phosphatidylglycerol phosphate phosphatase (n-C14:0), EC 3.1.3.27
   H2O + Phosphatidylglycerophosphate (ditetradecanoyl, n-C14:0) → Phosphatidylglycerol (ditetradecanoyl, n-C14:0) + phosphate  (cytosol)
   Genes: Citrobacter_amalonaticus_FDAARGOS_122__.RAST.CDS.2875 or Citrobacter_amalonaticus_FDAARGOS_122__.RAST.CDS.4251
   MetaNetX MNXR94243

18. myristoyl-cardiolipin synthase, EC 2.7.8.-
   2 Phosphatidylglycerol (ditetradecanoyl, n-C14:0) ⇌ cardiolipin (tetratetradecanoyl, n-C14:0) + Glycerol  (cytosol)
   Genes: Citrobacter_amalonaticus_FDAARGOS_122__.RAST.CDS.3274 or Citrobacter_amalonaticus_FDAARGOS_122__.RAST.CDS.4281
   MetaNetX MNXR94338

19. palmitoyl-cardiolipin synthase, EC 2.7.8.-
   2 Phosphatidylglycerol (dihexadecanoyl, n-C16:0) ⇌ cardiolipin (tetrahexadecanoyl, n-C16:0) + Glycerol  (cytosol)
   Genes: Citrobacter_amalonaticus_FDAARGOS_122__.RAST.CDS.4281 or Citrobacter_amalonaticus_FDAARGOS_122__.RAST.CDS.3274
   MetaNetX MNXR80553

20. stearoyl-cardiolipin synthase, EC 2.7.8.-
   2 Phosphatidylglycerol (dioctadecanoyl, n-C18:0) ⇌ cardiolipin (tetraoctadecanoyl, n-C18:0) + Glycerol  (cytosol)
   Genes: Citrobacter_amalonaticus_FDAARGOS_122__.RAST.CDS.4281 or Citrobacter_amalonaticus_FDAARGOS_122__.RAST.CDS.3274
   MetaNetX MNXR80555

21. anteisopentadecanoyl-cardiolipin synthase, EC 2.7.8.-
   2 Phosphatidylglycerol (12-methyl-tetradecanoyl, anteiso-C15) ⇌ cardiolipin (12-methyl-tetradecanoyl, anteiso-C15) + Glycerol  (cytosol)
   Genes: Citrobacter_amalonaticus_FDAARGOS_122__.RAST.CDS.4281 or Citrobacter_amalonaticus_FDAARGOS_122__.RAST.CDS.3274
   MetaNetX MNXR80560

22. anteisoheptadecanoyl-cardiolipin synthase, EC 2.7.8.-
   2 Phosphatidylglycerol (14-methyl-hexadecanoyl, anteiso-C17) ⇌ cardiolipin (14-methyl-hexadecanoyl, anteiso-C17) + Glycerol  (cytosol)
   Genes: Citrobacter_amalonaticus_FDAARGOS_122__.RAST.CDS.4281 or Citrobacter_amalonaticus_FDAARGOS_122__.RAST.CDS.3274
   MetaNetX MNXR80557

23. isotetradecanoyl-cardiolipin synthase, EC 2.7.8.-
   2 Phosphatidylglycerol (12-methyltridecanoyl, iso-C14) ⇌ cardiolipin (12-methyl-tridecanoyl, iso-C14) + Glycerol  (cytosol)
   Genes: Citrobacter_amalonaticus_FDAARGOS_122__.RAST.CDS.3274 or Citrobacter_amalonaticus_FDAARGOS_122__.RAST.CDS.4281
   MetaNetX MNXR80558

24. isopentadecanoyl-cardiolipin synthase, EC 2.7.8.-
   2 Phosphatidylglycerol (13-methyltetradecanoyl, iso-C15) ⇌ cardiolipin (13-methyl-tetradecanoyl, iso-C15) + Glycerol  (cytosol)
   Genes: Citrobacter_amalonaticus_FDAARGOS_122__.RAST.CDS.3274 or Citrobacter_amalonaticus_FDAARGOS_122__.RAST.CDS.4281
   MetaNetX MNXR80559

25. isohexadecanoyl-cardiolipin synthase, EC 2.7.8.-
   2 Phosphatidylglycerol (14-methylpentadecanoyl, iso-C16) ⇌ cardiolipin (14-methyl-pentadecanoyl, iso-C16) + Glycerol  (cytosol)
   Genes: Citrobacter_amalonaticus_FDAARGOS_122__.RAST.CDS.3274 or Citrobacter_amalonaticus_FDAARGOS_122__.RAST.CDS.4281
   MetaNetX MNXR80561

26. isoheptadecanoyl-cardiolipin synthase, EC 2.7.8.-
   2 Phosphatidylglycerol (15-methyl-hexadecanoyl, iso-C17) ⇌ cardiolipin (15-methyl-hexadecanoyl, iso-C17) + Glycerol  (cytosol)
   Genes: Citrobacter_amalonaticus_FDAARGOS_122__.RAST.CDS.4281 or Citrobacter_amalonaticus_FDAARGOS_122__.RAST.CDS.3274
   MetaNetX MNXR80556

27. Glycerol dehydrogenase, EC 1.1.1.6
   Glycerol + NAD+ → glycerone + H+ + NADH  (cytosol)
   Genes: Citrobacter_amalonaticus_FDAARGOS_122__.RAST.CDS.2040 or Citrobacter_amalonaticus_FDAARGOS_122__.RAST.CDS.2041 or Citrobacter_amalonaticus_FDAARGOS_122__.RAST.CDS.1467
   MetaNetX MNXR69172

28. Glycerol Kinase, EC 2.7.1.30
   ATP + Glycerol → ADP + Glycerol 3-phosphate + H+  (cytosol)
   Genes: Citrobacter_amalonaticus_FDAARGOS_122__.RAST.CDS.1488
   Rhea 21647; KEGG R00847; MetaNetX MNXR100348

29. glycerol-3-phosphate acyltransferase (C12:0), EC 2.3.1.15
   Dodecanoyl-ACP (n-C12:0ACP) + Glycerol 3-phosphate → 1-acyl-sn-glycerol 3-phosphate(2-) + acyl carrier protein  (cytosol)
   Genes: Citrobacter_amalonaticus_FDAARGOS_122__.RAST.CDS.1361 or (Citrobacter_amalonaticus_FDAARGOS_122__.RAST.CDS.3614 and Citrobacter_amalonaticus_FDAARGOS_122__.RAST.CDS.2368)
   MetaNetX MNXR55513

30. 1-tetradecanoyl-sn-glycerol 3-phosphate O-acyltransferase (n-C12:0), EC 2.3.1.51
   1-acyl-sn-glycerol 3-phosphate(2-) + Dodecanoyl-ACP (n-C12:0ACP) → acyl carrier protein + 1,2-didodecanoyl-sn-glycerol 3-phosphate  (cytosol)
   Genes: Citrobacter_amalonaticus_FDAARGOS_122__.RAST.CDS.2401
   MetaNetX MNXR68311

31. CDP-diacylglycerol synthetase (n-C12:0), EC 2.7.7.41
   CTP + H+ + 1,2-didodecanoyl-sn-glycerol 3-phosphate → CDP-1,2-didodecanoylglycerol + Diphosphate  (cytosol)
   Genes: Citrobacter_amalonaticus_FDAARGOS_122__.RAST.CDS.2670
   MetaNetX MNXR68647

32. CDP-Diacylglycerol pyrophostatase (n-C12:0), EC 3.6.1.26
   CDP-1,2-didodecanoylglycerol + H2O → CMP + 2 H+ + 1,2-didodecanoyl-sn-glycerol 3-phosphate  (cytosol)
   Genes: Citrobacter_amalonaticus_FDAARGOS_122__.RAST.CDS.1500
   MetaNetX MNXR68488

33. Phosphatidylglycerol synthase (n-C12:0), EC 2.7.8.5
   CDP-1,2-didodecanoylglycerol + Glycerol 3-phosphate → CMP + H+ + Phosphatidylglycerophosphate (didodecanoyl, n-C12:0)  (cytosol)
   Genes: Citrobacter_amalonaticus_FDAARGOS_122__.RAST.CDS.4532
   MetaNetX MNXR69692

34. phosphatidylglycerol phosphate phosphatase (n-C14:0), EC 3.1.3.27
   H2O + Phosphatidylglycerophosphate (didodecanoyl, n-C12:0) → Phosphatidylglycerol (didodecanoyl, n-C12:0) + phosphate  (cytosol)
   Genes: Citrobacter_amalonaticus_FDAARGOS_122__.RAST.CDS.2875 or Citrobacter_amalonaticus_FDAARGOS_122__.RAST.CDS.4251
   MetaNetX MNXR69680

35. Phosphatidylserine syntase (n-C12:0), EC 2.7.8.8
   CDP-1,2-didodecanoylglycerol + L-serine → CMP + H+ + phosphatidylserine (didodecanoyl, n-C12:0)  (cytosol)
   Genes: Citrobacter_amalonaticus_FDAARGOS_122__.RAST.CDS.591
   MetaNetX MNXR69812

36. Phosphatidylserine decarboxylase (n-C12:0), EC 4.1.1.65
   H+ + phosphatidylserine (didodecanoyl, n-C12:0) → CO2 + phosphatidylethanolamine (didodecanoyl, n-C12:0)  (cytosol)
   Genes: Citrobacter_amalonaticus_FDAARGOS_122__.RAST.CDS.1203
   MetaNetX MNXR84034

37. Lysophospholipase L1 (2-acylglycerophosphotidate, n-C12:0), EC 3.1.1.5
   1-acyl-sn-glycerol 3-phosphate(2-) + H2O → laurate + Glycerol 3-phosphate + H+  (cytosol)
   Genes: Citrobacter_amalonaticus_FDAARGOS_122__.RAST.CDS.1612
   MetaNetX MNXR3269

38. glycerol-3-phosphate acyltransferase (C14:0), EC 2.3.1.15
   Glycerol 3-phosphate + Myristoyl-ACP (n-C14:0ACP) → 1-tetradecanoyl-sn-glycerol 3-phosphate + acyl carrier protein  (cytosol)
   Genes: Citrobacter_amalonaticus_FDAARGOS_122__.RAST.CDS.1361 or (Citrobacter_amalonaticus_FDAARGOS_122__.RAST.CDS.3614 and Citrobacter_amalonaticus_FDAARGOS_122__.RAST.CDS.2368)
   MetaNetX MNXR69065

39. 1-tetradecanoyl-sn-glycerol 3-phosphate O-acyltransferase (n-C14:0), EC 2.3.1.51
   1-tetradecanoyl-sn-glycerol 3-phosphate + Myristoyl-ACP (n-C14:0ACP) → acyl carrier protein + 1,2-ditetradecanoyl-sn-glycerol 3-phosphate  (cytosol)
   Genes: Citrobacter_amalonaticus_FDAARGOS_122__.RAST.CDS.2401
   MetaNetX MNXR81582

40. Lysophospholipase L1 (2-acylglycerophosphotidate, n-C14:0), EC 3.1.1.5
   1-tetradecanoyl-sn-glycerol 3-phosphate + H2O → Glycerol 3-phosphate + H+ + tetradecanoate (n-C14:0)  (cytosol)
   Genes: Citrobacter_amalonaticus_FDAARGOS_122__.RAST.CDS.1612
   MetaNetX MNXR3270

41. glycerol-3-phosphate acyltransferase (C14:1), EC 2.3.1.15
   Glycerol 3-phosphate + cis-tetradec-7-enoyl-[acyl-carrier protein] (n-C14:1) → 1-tetradec-7-enoyl-sn-glycerol 3-phosphate + acyl carrier protein  (cytosol)
   Genes: Citrobacter_amalonaticus_FDAARGOS_122__.RAST.CDS.1361 or (Citrobacter_amalonaticus_FDAARGOS_122__.RAST.CDS.2368 and Citrobacter_amalonaticus_FDAARGOS_122__.RAST.CDS.3614)
   MetaNetX MNXR69066

42. 1-tetradec-7-enoyl-sn-glycerol 3-phosphate O-acyltransferase (n-C14:1), EC 2.3.1.51
   1-tetradec-7-enoyl-sn-glycerol 3-phosphate + cis-tetradec-7-enoyl-[acyl-carrier protein] (n-C14:1) → acyl carrier protein + 1,2-ditetradec-7-enoyl-sn-glycerol 3-phosphate  (cytosol)
   Genes: Citrobacter_amalonaticus_FDAARGOS_122__.RAST.CDS.2401
   MetaNetX MNXR68313

43. CDP-diacylglycerol synthetase (n-C14:1), EC 2.7.7.41
   CTP + H+ + 1,2-ditetradec-7-enoyl-sn-glycerol 3-phosphate → CDP-1,2-ditetradec-7-enoylglycerol + Diphosphate  (cytosol)
   Genes: Citrobacter_amalonaticus_FDAARGOS_122__.RAST.CDS.2670
   MetaNetX MNXR68649

44. CDP-Diacylglycerol pyrophostatase (n-C14:1), EC 3.6.1.26
   CDP-1,2-ditetradec-7-enoylglycerol + H2O → CMP + 2 H+ + 1,2-ditetradec-7-enoyl-sn-glycerol 3-phosphate  (cytosol)
   Genes: Citrobacter_amalonaticus_FDAARGOS_122__.RAST.CDS.1500
   MetaNetX MNXR68490

45. Phosphatidylglycerol synthase (n-C14:1), EC 2.7.8.5
   CDP-1,2-ditetradec-7-enoylglycerol + Glycerol 3-phosphate → CMP + H+ + Phosphatidylglycerophosphate (ditetradec-7-enoyl, n-C14:1)  (cytosol)
   Genes: Citrobacter_amalonaticus_FDAARGOS_122__.RAST.CDS.4532
   MetaNetX MNXR69694

46. phosphatidylglycerol phosphate phosphatase (n-C14:1), EC 3.1.3.27
   H2O + Phosphatidylglycerophosphate (ditetradec-7-enoyl, n-C14:1) → Phosphatidylglycerol (ditetradec-7-enoyl, n-C14:1) + phosphate  (cytosol)
   Genes: Citrobacter_amalonaticus_FDAARGOS_122__.RAST.CDS.2875 or Citrobacter_amalonaticus_FDAARGOS_122__.RAST.CDS.4251
   MetaNetX MNXR94244

47. Phosphatidylserine syntase (n-C14:1), EC 2.7.8.8
   CDP-1,2-ditetradec-7-enoylglycerol + L-serine → CMP + H+ + phosphatidylserine (ditetradec-7-enoyl, n-C14:1)  (cytosol)
   Genes: Citrobacter_amalonaticus_FDAARGOS_122__.RAST.CDS.591
   MetaNetX MNXR69814

48. Phosphatidylserine decarboxylase (n-C14:1), EC 4.1.1.65
   H+ + phosphatidylserine (ditetradec-7-enoyl, n-C14:1) → CO2 + phosphatidylethanolamine (ditetradec-7-enoyl, n-C14:1)  (cytosol)
   Genes: Citrobacter_amalonaticus_FDAARGOS_122__.RAST.CDS.1203
   MetaNetX MNXR94266

49. Lysophospholipase L1 (2-acylglycerophosphotidate, n-C14:1), EC 3.1.1.5
   1-tetradec-7-enoyl-sn-glycerol 3-phosphate + H2O → Glycerol 3-phosphate + H+ + tetradecenoate (n-C14:1)  (cytosol)
   Genes: Citrobacter_amalonaticus_FDAARGOS_122__.RAST.CDS.1612
   MetaNetX MNXR69333

50. glycerol-3-phosphate acyltransferase (C16:0), EC 2.3.1.15
   Glycerol 3-phosphate + Palmitoyl-ACP (n-C16:0ACP) → 1-hexadecanoyl-sn-glycerol 3-phosphate + acyl carrier protein  (cytosol)
   Genes: Citrobacter_amalonaticus_FDAARGOS_122__.RAST.CDS.1361 or (Citrobacter_amalonaticus_FDAARGOS_122__.RAST.CDS.2368 and Citrobacter_amalonaticus_FDAARGOS_122__.RAST.CDS.3614)
   MetaNetX MNXR69067

51. palmitoyl-1-acylglycerol-3-phosphate O-acyltransferase, EC 2.3.1.51
   1-hexadecanoyl-sn-glycerol 3-phosphate + Palmitoyl-CoA (n-C16:0CoA) → CoA + 1,2-dihexadecanoyl-sn-glycerol 3-phosphate  (cytosol)
   Genes: Citrobacter_amalonaticus_FDAARGOS_122__.RAST.CDS.2401
   MetaNetX MNXR94332

52. CDP-diacylglycerol synthetase (n-C16:0), EC 2.7.7.41
   CTP + H+ + 1,2-dihexadecanoyl-sn-glycerol 3-phosphate → CDP-1,2-dihexadecanoylglycerol + Diphosphate  (cytosol)
   Genes: Citrobacter_amalonaticus_FDAARGOS_122__.RAST.CDS.2670
   MetaNetX MNXR82153

53. CDP-Diacylglycerol pyrophostatase (n-C16:0), EC 3.6.1.26
   CDP-1,2-dihexadecanoylglycerol + H2O → CMP + 2 H+ + 1,2-dihexadecanoyl-sn-glycerol 3-phosphate  (cytosol)
   Genes: Citrobacter_amalonaticus_FDAARGOS_122__.RAST.CDS.1500
   MetaNetX MNXR81885

54. Phosphatidylglycerol synthase (n-C16:0), EC 2.7.8.5
   CDP-1,2-dihexadecanoylglycerol + Glycerol 3-phosphate → CMP + H+ + Phosphatidylglycerophosphate (dihexadecanoyl, n-C16:0)  (cytosol)
   Genes: Citrobacter_amalonaticus_FDAARGOS_122__.RAST.CDS.4532
   MetaNetX MNXR69695

55. phosphatidylglycerol phosphate phosphatase (n-C16:0), EC 3.1.3.27
   H2O + Phosphatidylglycerophosphate (dihexadecanoyl, n-C16:0) → Phosphatidylglycerol (dihexadecanoyl, n-C16:0) + phosphate  (cytosol)
   Genes: Citrobacter_amalonaticus_FDAARGOS_122__.RAST.CDS.2875 or Citrobacter_amalonaticus_FDAARGOS_122__.RAST.CDS.4251
   MetaNetX MNXR69683

56. Phosphatidylserine syntase (n-C16:0), EC 2.7.8.8
   CDP-1,2-dihexadecanoylglycerol + L-serine → CMP + H+ + phosphatidylserine (dihexadecanoyl, n-C16:0)  (cytosol)
   Genes: Citrobacter_amalonaticus_FDAARGOS_122__.RAST.CDS.591
   MetaNetX MNXR69815

57. Phosphatidylserine decarboxylase (n-C16:0), EC 4.1.1.65
   H+ + phosphatidylserine (dihexadecanoyl, n-C16:0) → CO2 + phosphatidylethanolamine (dihexadecanoyl, n-C16:0)  (cytosol)
   Genes: Citrobacter_amalonaticus_FDAARGOS_122__.RAST.CDS.1203
   MetaNetX MNXR69804

58. 1-hexadecanoyl-sn-glycerol 3-phosphate O-acyltransferase (n-C16:0), EC 2.3.1.51
   1-hexadecanoyl-sn-glycerol 3-phosphate + Palmitoyl-ACP (n-C16:0ACP) → acyl carrier protein + 1,2-dihexadecanoyl-sn-glycerol 3-phosphate  (cytosol)
   Genes: Citrobacter_amalonaticus_FDAARGOS_122__.RAST.CDS.2401
   MetaNetX MNXR81583

59. Lysophospholipase L1 (2-acylglycerophosphotidate, n-C16:0), EC 3.1.1.5
   1-hexadecanoyl-sn-glycerol 3-phosphate + H2O → Glycerol 3-phosphate + H+ + Hexadecanoate (n-C16:0)  (cytosol)
   Genes: Citrobacter_amalonaticus_FDAARGOS_122__.RAST.CDS.1612
   MetaNetX MNXR69334

60. glycerol-3-phosphate acyltransferase (C16:1), EC 2.3.1.15
   Glycerol 3-phosphate + cis-hexadec-9-enoyl-[acyl-carrier protein] (n-C16:1) → 1-hexadec-9-enoyl-sn-glycerol 3-phosphate + acyl carrier protein  (cytosol)
   Genes: Citrobacter_amalonaticus_FDAARGOS_122__.RAST.CDS.1361 or (Citrobacter_amalonaticus_FDAARGOS_122__.RAST.CDS.2368 and Citrobacter_amalonaticus_FDAARGOS_122__.RAST.CDS.3614)
   MetaNetX MNXR82925

61. 1-hexadec-7-enoyl-sn-glycerol 3-phosphate O-acyltransferase (n-C16:1), EC 2.3.1.51
   1-hexadec-9-enoyl-sn-glycerol 3-phosphate + cis-hexadec-9-enoyl-[acyl-carrier protein] (n-C16:1) → acyl carrier protein + 1,2-dihexadec-9-enoyl-sn-glycerol 3-phosphate  (cytosol)
   Genes: Citrobacter_amalonaticus_FDAARGOS_122__.RAST.CDS.2401
   MetaNetX MNXR81585

62. CDP-diacylglycerol synthetase (n-C16:1), EC 2.7.7.41
   CTP + H+ + 1,2-dihexadec-9-enoyl-sn-glycerol 3-phosphate → CDP-1,2-dihexadec-9-enoylglycerol + Diphosphate  (cytosol)
   Genes: Citrobacter_amalonaticus_FDAARGOS_122__.RAST.CDS.2670
   MetaNetX MNXR68652

63. CDP-Diacylglycerol pyrophostatase (n-C16:1), EC 3.6.1.26
   CDP-1,2-dihexadec-9-enoylglycerol + H2O → CMP + 2 H+ + 1,2-dihexadec-9-enoyl-sn-glycerol 3-phosphate  (cytosol)
   Genes: Citrobacter_amalonaticus_FDAARGOS_122__.RAST.CDS.1500
   MetaNetX MNXR68493

64. Phosphatidylglycerol synthase (n-C16:1), EC 2.7.8.5
   CDP-1,2-dihexadec-9-enoylglycerol + Glycerol 3-phosphate → CMP + H+ + Phosphatidylglycerophosphate (dihexadec-9-enoyl, n-C16:1)  (cytosol)
   Genes: Citrobacter_amalonaticus_FDAARGOS_122__.RAST.CDS.4532
   MetaNetX MNXR69697

65. phosphatidylglycerol phosphate phosphatase (n-C16:1), EC 3.1.3.27
   H2O + Phosphatidylglycerophosphate (dihexadec-9-enoyl, n-C16:1) → Phosphatidylglycerol (dihexadec-9-enoyl, n-C16:1) + phosphate  (cytosol)
   Genes: Citrobacter_amalonaticus_FDAARGOS_122__.RAST.CDS.2875 or Citrobacter_amalonaticus_FDAARGOS_122__.RAST.CDS.4251
   MetaNetX MNXR69685

66. Phosphatidylserine syntase (n-C16:1), EC 2.7.8.8
   CDP-1,2-dihexadec-9-enoylglycerol + L-serine → CMP + H+ + phosphatidylserine (dihexadec-9-enoyl, n-C16:1)  (cytosol)
   Genes: Citrobacter_amalonaticus_FDAARGOS_122__.RAST.CDS.591
   MetaNetX MNXR69816

67. Phosphatidylserine decarboxylase (n-C16:1), EC 4.1.1.65
   H+ + phosphatidylserine (dihexadec-9-enoyl, n-C16:1) → CO2 + phosphatidylethanolamine (dihexadec-9enoyl, n-C16:1)  (cytosol)
   Genes: Citrobacter_amalonaticus_FDAARGOS_122__.RAST.CDS.1203
   MetaNetX MNXR84036

68. Lysophospholipase L1 (2-acylglycerophosphotidate, n-C16:1), EC 3.1.1.5
   1-hexadec-9-enoyl-sn-glycerol 3-phosphate + H2O → Glycerol 3-phosphate + H+ + Hexadecenoate (n-C16:1)  (cytosol)
   Genes: Citrobacter_amalonaticus_FDAARGOS_122__.RAST.CDS.1612
   MetaNetX MNXR80380

69. glycerol-3-phosphate acyltransferase (C18:0), EC 2.3.1.15
   Glycerol 3-phosphate + Octadecanoyl-ACP (n-C18:0ACP) → 1-octadecanoyl-sn-glycerol 3-phosphate + acyl carrier protein  (cytosol)
   Genes: Citrobacter_amalonaticus_FDAARGOS_122__.RAST.CDS.1361 or (Citrobacter_amalonaticus_FDAARGOS_122__.RAST.CDS.3614 and Citrobacter_amalonaticus_FDAARGOS_122__.RAST.CDS.2368)
   MetaNetX MNXR82926

70. stearoyl-1-acylglycerol-3-phosphate O-acyltransferase, EC 2.3.1.51
   1-octadecanoyl-sn-glycerol 3-phosphate + Stearoyl-CoA (n-C18:0CoA) → CoA + 1,2-dioctadecanoyl-sn-glycerol 3-phosphate  (cytosol)
   Genes: Citrobacter_amalonaticus_FDAARGOS_122__.RAST.CDS.2401
   MetaNetX MNXR94334

71. CDP-diacylglycerol synthetase (n-C18:0), EC 2.7.7.41
   CTP + H+ + 1,2-dioctadecanoyl-sn-glycerol 3-phosphate → CDP-1,2-dioctadecanoylglycerol + Diphosphate  (cytosol)
   Genes: Citrobacter_amalonaticus_FDAARGOS_122__.RAST.CDS.2670
   MetaNetX MNXR82154

72. CDP-Diacylglycerol pyrophostatase (n-C18:0), EC 3.6.1.26
   CDP-1,2-dioctadecanoylglycerol + H2O → CMP + 2 H+ + 1,2-dioctadecanoyl-sn-glycerol 3-phosphate  (cytosol)
   Genes: Citrobacter_amalonaticus_FDAARGOS_122__.RAST.CDS.1500
   MetaNetX MNXR81886

73. Phosphatidylglycerol synthase (n-C18:0), EC 2.7.8.5
   CDP-1,2-dioctadecanoylglycerol + Glycerol 3-phosphate → CMP + H+ + Phosphatidylglycerophosphate (dioctadecanoyl, n-C18:0)  (cytosol)
   Genes: Citrobacter_amalonaticus_FDAARGOS_122__.RAST.CDS.4532
   MetaNetX MNXR69698

74. phosphatidylglycerol phosphate phosphatase (n-C18:0), EC 3.1.3.27
   H2O + Phosphatidylglycerophosphate (dioctadecanoyl, n-C18:0) → Phosphatidylglycerol (dioctadecanoyl, n-C18:0) + phosphate  (cytosol)
   Genes: Citrobacter_amalonaticus_FDAARGOS_122__.RAST.CDS.2875 or Citrobacter_amalonaticus_FDAARGOS_122__.RAST.CDS.4251
   MetaNetX MNXR69686

75. Phosphatidylserine syntase (n-C18:0), EC 2.7.8.8
   CDP-1,2-dioctadecanoylglycerol + L-serine → CMP + H+ + phosphatidylserine (dioctadecanoyl, n-C18:0)  (cytosol)
   Genes: Citrobacter_amalonaticus_FDAARGOS_122__.RAST.CDS.591
   MetaNetX MNXR69817

76. Phosphatidylserine decarboxylase (n-C18:0), EC 4.1.1.65
   H+ + phosphatidylserine (dioctadecanoyl, n-C18:0) → CO2 + phosphatidylethanolamine (dioctadecanoyl, n-C18:0)  (cytosol)
   Genes: Citrobacter_amalonaticus_FDAARGOS_122__.RAST.CDS.1203
   MetaNetX MNXR69806

77. 1-octadecanoyl-sn-glycerol 3-phosphate O-acyltransferase (n-C18:0), EC 2.3.1.51
   1-octadecanoyl-sn-glycerol 3-phosphate + Octadecanoyl-ACP (n-C18:0ACP) → acyl carrier protein + 1,2-dioctadecanoyl-sn-glycerol 3-phosphate  (cytosol)
   Genes: Citrobacter_amalonaticus_FDAARGOS_122__.RAST.CDS.2401
   MetaNetX MNXR81586

78. Lysophospholipase L1 (2-acylglycerophosphotidate, n-C18:0), EC 3.1.1.5
   1-octadecanoyl-sn-glycerol 3-phosphate + H2O → Glycerol 3-phosphate + H+ + octadecanoate (n-C18:0)  (cytosol)
   Genes: Citrobacter_amalonaticus_FDAARGOS_122__.RAST.CDS.1612
   MetaNetX MNXR69336

79. glycerol-3-phosphate acyltransferase (C18:1), EC 2.3.1.15
   Glycerol 3-phosphate + cis-octadec-11-enoyl-[acyl-carrier protein] (n-C18:1) → 1-octadec-11-enoyl-sn-glycerol 3-phosphate + acyl carrier protein  (cytosol)
   Genes: Citrobacter_amalonaticus_FDAARGOS_122__.RAST.CDS.1361 or (Citrobacter_amalonaticus_FDAARGOS_122__.RAST.CDS.2368 and Citrobacter_amalonaticus_FDAARGOS_122__.RAST.CDS.3614)
   MetaNetX MNXR82928

80. 1-octadec-7-enoyl-sn-glycerol 3-phosphate O-acyltransferase (n-C18:1), EC 2.3.1.51
   1-octadec-11-enoyl-sn-glycerol 3-phosphate + cis-octadec-11-enoyl-[acyl-carrier protein] (n-C18:1) → acyl carrier protein + 1,2-dioctadec-11-enoyl-sn-glycerol 3-phosphate  (cytosol)
   Genes: Citrobacter_amalonaticus_FDAARGOS_122__.RAST.CDS.2401
   MetaNetX MNXR81588

81. CDP-diacylglycerol synthetase (n-C18:1), EC 2.7.7.41
   CTP + H+ + 1,2-dioctadec-11-enoyl-sn-glycerol 3-phosphate → CDP-1,2-dioctadec-11-enoylglycerol + Diphosphate  (cytosol)
   Genes: Citrobacter_amalonaticus_FDAARGOS_122__.RAST.CDS.2670
   MetaNetX MNXR68654

82. CDP-Diacylglycerol pyrophostatase (n-C18:1), EC 3.6.1.26
   CDP-1,2-dioctadec-11-enoylglycerol + H2O → CMP + 2 H+ + 1,2-dioctadec-11-enoyl-sn-glycerol 3-phosphate  (cytosol)
   Genes: Citrobacter_amalonaticus_FDAARGOS_122__.RAST.CDS.1500
   MetaNetX MNXR68495

83. Phosphatidylglycerol synthase (n-C18:1), EC 2.7.8.5
   CDP-1,2-dioctadec-11-enoylglycerol + Glycerol 3-phosphate → CMP + H+ + Phosphatidylglycerophosphate (dioctadec-11-enoyl, n-C18:1)  (cytosol)
   Genes: Citrobacter_amalonaticus_FDAARGOS_122__.RAST.CDS.4532
   MetaNetX MNXR69699

84. phosphatidylglycerol phosphate phosphatase (n-C18:1), EC 3.1.3.27
   H2O + Phosphatidylglycerophosphate (dioctadec-11-enoyl, n-C18:1) → Phosphatidylglycerol (dioctadec-11-enoyl, n-C18:1) + phosphate  (cytosol)
   Genes: Citrobacter_amalonaticus_FDAARGOS_122__.RAST.CDS.2875 or Citrobacter_amalonaticus_FDAARGOS_122__.RAST.CDS.4251
   MetaNetX MNXR69687

85. Phosphatidylserine syntase (n-C18:1), EC 2.7.8.8
   CDP-1,2-dioctadec-11-enoylglycerol + L-serine → CMP + H+ + phosphatidylserine (dioctadec-11-enoyl, n-C18:1)  (cytosol)
   Genes: Citrobacter_amalonaticus_FDAARGOS_122__.RAST.CDS.591
   MetaNetX MNXR69818

86. Phosphatidylserine decarboxylase (n-C18:1), EC 4.1.1.65
   H+ + phosphatidylserine (dioctadec-11-enoyl, n-C18:1) → CO2 + phosphatidylethanolamine (dioctadec-11-enoyl, n-C18:1)  (cytosol)
   Genes: Citrobacter_amalonaticus_FDAARGOS_122__.RAST.CDS.1203
   MetaNetX MNXR69807

87. Lysophospholipase L1 (2-acylglycerophosphotidate, n-C18:1), EC 3.1.1.5
   1-octadec-11-enoyl-sn-glycerol 3-phosphate + H2O → Glycerol 3-phosphate + H+ + octadecenoate (n-C18:1)  (cytosol)
   Genes: Citrobacter_amalonaticus_FDAARGOS_122__.RAST.CDS.1612
   MetaNetX MNXR69337

88. anteisopentadecanoyl-glycerol-3-phosphate O-acyltransferase, EC 2.3.1.15
   fa4coa,Anteiso-C15:0 CoA Anteisopentadecanoyl-CoA + Glycerol 3-phosphate + H+ → 1-anteisopentadecanoyl-sn-glycerol 3-phosphate (12-methyl-tetradecanoyl, anteiso-C15) + CoA  (cytosol)
   Genes: Citrobacter_amalonaticus_FDAARGOS_122__.RAST.CDS.1361 or (Citrobacter_amalonaticus_FDAARGOS_122__.RAST.CDS.2368 and Citrobacter_amalonaticus_FDAARGOS_122__.RAST.CDS.3614)
   MetaNetX MNXR28666

89. anteisopentadecanoyl-1-acylglycerol-3-phosphate O-acyltransferase, EC 2.3.1.51
   1-anteisopentadecanoyl-sn-glycerol 3-phosphate (12-methyl-tetradecanoyl, anteiso-C15) + fa4coa,Anteiso-C15:0 CoA Anteisopentadecanoyl-CoA → CoA + H+ + 1,2-dianteisopentadecanoyl-sn-glycerol 3-phosphate (12-methyl-tetradecanoyl, anteiso-C15)  (cytosol)
   Genes: Citrobacter_amalonaticus_FDAARGOS_122__.RAST.CDS.2401
   MetaNetX MNXR28675

90. anteisopentadecanoyl-phosphatidate cytidylyltransferase, EC 2.7.7.41
   CTP + H+ + 1,2-dianteisopentadecanoyl-sn-glycerol 3-phosphate (12-methyl-tetradecanoyl, anteiso-C15) → CDP-1,2-dianteisopentadecanoylglycerol (12-methyl-tetradecanoyl, anteiso-C15) + Diphosphate  (cytosol)
   Genes: Citrobacter_amalonaticus_FDAARGOS_122__.RAST.CDS.2670
   MetaNetX MNXR80505

91. anteisopentadecanoyl-CDPdiacylglycerolsn-glycerol-3-phosphate 3-phosphatidyltransferase, EC 2.7.8.5
   CDP-1,2-dianteisopentadecanoylglycerol (12-methyl-tetradecanoyl, anteiso-C15) + Glycerol 3-phosphate → CMP + H+ + Phosphatidylglycerophosphate (12-methyl-tetradecanoyl, anteiso-C15)  (cytosol)
   Genes: Citrobacter_amalonaticus_FDAARGOS_122__.RAST.CDS.4532
   MetaNetX MNXR28720

92. anteisopentadecanoyl-Phosphatidylglycerophosphate phosphohydrolase, EC 3.1.3.27
   H2O + Phosphatidylglycerophosphate (12-methyl-tetradecanoyl, anteiso-C15) → Phosphatidylglycerol (12-methyl-tetradecanoyl, anteiso-C15) + phosphate  (cytosol)
   Genes: Citrobacter_amalonaticus_FDAARGOS_122__.RAST.CDS.2875 or Citrobacter_amalonaticus_FDAARGOS_122__.RAST.CDS.4251
   MetaNetX MNXR28726

93. anteisopentadecanoyl-CDPdiacylglycerol-serine O-phosphatidyltransferase, EC 2.7.8.8
   CDP-1,2-dianteisopentadecanoylglycerol (12-methyl-tetradecanoyl, anteiso-C15) + L-serine → CMP + H+ + Phosphatidylserine (12-methyl-tetradecanoyl, anteiso-C15)  (cytosol)
   Genes: Citrobacter_amalonaticus_FDAARGOS_122__.RAST.CDS.591
   MetaNetX MNXR28687

94. anteisopentadecanoyl-phosphatidylserine decarboxylase, EC 4.1.1.65
   H+ + Phosphatidylserine (12-methyl-tetradecanoyl, anteiso-C15) → CO2 + Phosphatidylethanolamine (12-methyl-tetradecanoyl, anteiso-C15)  (cytosol)
   Genes: Citrobacter_amalonaticus_FDAARGOS_122__.RAST.CDS.1203
   MetaNetX MNXR28693

95. anteisoheptadecanoyl-glycerol-3-phosphate O-acyltransferase, EC 2.3.1.15
   fa12coa,Anteiso-C17:0 CoA Anteisoheptadecanoyl-CoA + Glycerol 3-phosphate → 1-anteisoheptadecanoyl-sn-glycerol 3-phosphate (14-methyl-hexadecanoyl, anteiso-C17) + CoA  (cytosol)
   Genes: Citrobacter_amalonaticus_FDAARGOS_122__.RAST.CDS.1361 or (Citrobacter_amalonaticus_FDAARGOS_122__.RAST.CDS.2368 and Citrobacter_amalonaticus_FDAARGOS_122__.RAST.CDS.3614)
   MetaNetX MNXR28663

96. anteisoheptadecanoyl-1-acylglycerol-3-phosphate O-acyltransferase, EC 2.3.1.51
   1-anteisoheptadecanoyl-sn-glycerol 3-phosphate (14-methyl-hexadecanoyl, anteiso-C17) + fa12coa,Anteiso-C17:0 CoA Anteisoheptadecanoyl-CoA → CoA + 1,2-dianteisoheptadecanoyl-sn-glycerol 3-phosphate (14-methyl-hexadecanoyl, anteiso-C17)  (cytosol)
   Genes: Citrobacter_amalonaticus_FDAARGOS_122__.RAST.CDS.2401
   MetaNetX MNXR28671

Subsystem: Glycerophospholipid metabolism